Clusters of the STRING functional association network
Organism: Pseudomonas parafulva
Each line gives the genes, then the name.

AIZ33216.1, AIZ33217.1, AIZ33218.1, sstT, AIZ33220.1 -> Mixed, incl. Threonine transport, and Cellular response to pH
AIZ32892.1, AIZ32893.1, AIZ35581.1, AIZ33985.1, AIZ33986.1 -> Mixed, incl. Peptidase family U32, and Endoribonuclease L-PSP
AIZ32004.1, dctA, AIZ32037.1, AIZ32040.1, AIZ32041.1, AIZ32042.1, AIZ32043.1, AIZ32372.1, greB, AIZ32374.1, AIZ32375.1, AIZ32376.1, AIZ32377.1, AIZ32378.1, AIZ32616.1, AIZ32617.1, AIZ32725.1, AIZ33714.1, AIZ33716.1, AIZ34048.1, AIZ34049.1, AIZ34050.1, AIZ34052.1, AIZ34053.1, AIZ34089.1, AIZ34101.1, AIZ35120.1 -> Mostly uncharacterized, incl. Peptidase family M48, and Lipase activity
AIZ32004.1, dctA, AIZ32037.1, AIZ32040.1, AIZ32041.1, AIZ32042.1, AIZ32043.1, AIZ33714.1, AIZ33716.1, AIZ34048.1, AIZ34049.1, AIZ34050.1, AIZ34052.1, AIZ34053.1, AIZ34089.1, AIZ34101.1 -> Mostly uncharacterized, incl. Peptidase family M48, and Flavodoxin
AIZ32037.1, AIZ32040.1, AIZ32041.1, AIZ32042.1, AIZ32043.1, AIZ34048.1, AIZ34049.1, AIZ34050.1, AIZ34052.1, AIZ34053.1 -> Mixed, incl. Flavodoxin, and Glyoxylate reductase activity
AIZ34048.1, AIZ34049.1, AIZ34050.1, AIZ34052.1, AIZ34053.1 -> Mixed, incl. Flavodoxin
AIZ32037.1, AIZ32040.1, AIZ32041.1, AIZ32042.1, AIZ32043.1 -> Mixed, incl. Glyoxylate reductase activity, and Putative zinc- or iron-chelating domain
AIZ32528.1, AIZ32529.1, AIZ32530.1, AIZ32531.1, dnaE2 -> Mixed, incl. Helix-hairpin-helix motif, and impB/mucB/samB family
AIZ32004.1, dctA, AIZ33714.1, AIZ33716.1, AIZ34089.1, AIZ34101.1 -> Mixed, incl. Peptidase family M48, and Dienelactone hydrolase family
AIZ32372.1, greB, AIZ32374.1, AIZ32375.1, AIZ32376.1, AIZ32377.1, AIZ32378.1, AIZ32616.1, AIZ32617.1, AIZ32725.1, AIZ35120.1 -> Mixed, incl. Lipase activity, and RNA ligase activity
AIZ32374.1, AIZ32375.1, AIZ32376.1, AIZ32377.1, AIZ32378.1 -> Mixed, incl. Phospholipase activity, and L,D-transpeptidase catalytic domain
AIZ32879.1, AIZ32880.1, AIZ34062.1, AIZ34952.1, AIZ34953.1, AIZ35684.1, AIZ34955.1, AIZ34956.1, AIZ34957.1, AIZ34958.1, AIZ34959.1, AIZ34960.1, AIZ34964.1, AIZ34965.1, AIZ34966.1 -> Mixed, incl. Protein tyrosine phosphatase activity, and Sodium Bile acid symporter family
AIZ35684.1, AIZ34955.1, AIZ34956.1, AIZ34957.1, AIZ34958.1 -> Protein tyrosine phosphatase activity, and Protein tetramerization
AIZ32879.1, AIZ32880.1, AIZ34952.1, AIZ34953.1, AIZ34964.1, AIZ34965.1, AIZ34966.1 -> Mixed, incl. Na+/H+ antiporter 1, and Helix_turn_helix, Arsenical Resistance Operon Repressor
AIZ31818.1, AIZ32270.1, AIZ35540.1, AIZ32271.1, AIZ32272.1, AIZ32552.1, AIZ32634.1, AIZ32635.1, AIZ32636.1, AIZ33705.1, AIZ33706.1, AIZ35628.1, AIZ35630.1, AIZ33766.1, AIZ33767.1, AIZ33768.1, AIZ33769.1, AIZ33770.1, AIZ33771.1, AIZ33772.1, AIZ33773.1, AIZ33774.1, AIZ33775.1, AIZ33776.1, AIZ33777.1, AIZ33778.1, AIZ33779.1, AIZ33780.1, zapE, trpS, AIZ33978.1, AIZ34161.1, AIZ34162.1, AIZ34615.1 -> Mostly uncharacterized, incl. Chitinase class I, and Phage tail sheath C-terminal domain
AIZ31818.1, AIZ32270.1, AIZ35540.1, AIZ32271.1, AIZ32272.1, AIZ32552.1, AIZ32634.1, AIZ32635.1, AIZ32636.1, AIZ35630.1, AIZ33766.1, AIZ33767.1, AIZ33768.1, AIZ33769.1, AIZ33770.1, AIZ33771.1, AIZ33772.1, AIZ33773.1, AIZ33774.1, AIZ33775.1, AIZ33776.1, AIZ33777.1, AIZ33778.1, AIZ33779.1, AIZ33780.1, zapE, trpS, AIZ33978.1, AIZ34615.1 -> Mostly uncharacterized, incl. Chitinase class I, and Phage tail sheath C-terminal domain
AIZ31818.1, AIZ32552.1, AIZ32634.1, AIZ35630.1, AIZ33766.1, AIZ33767.1, AIZ33768.1, AIZ33769.1, AIZ33770.1, AIZ33771.1, AIZ33772.1, AIZ33773.1, AIZ33774.1, AIZ33775.1, AIZ33776.1, AIZ33777.1, AIZ33778.1, AIZ33779.1, AIZ33780.1, zapE, trpS, AIZ33978.1, AIZ34615.1 -> Mostly uncharacterized, incl. Chitinase class I, and Phage tail sheath C-terminal domain
AIZ31818.1, AIZ32552.1, AIZ32634.1, AIZ33768.1, AIZ33769.1, AIZ33770.1, AIZ33772.1, AIZ33773.1, AIZ33774.1, AIZ33775.1, AIZ33776.1, AIZ33777.1, AIZ33778.1, AIZ33779.1, AIZ33780.1 -> Mixed, incl. Phage tail sheath C-terminal domain, and Chitinase class I
AIZ31818.1, AIZ33768.1, AIZ33769.1, AIZ33770.1, AIZ33773.1, AIZ33774.1, AIZ33775.1, AIZ33776.1, AIZ33777.1, AIZ33778.1 -> Mixed, incl. Phage tail sheath C-terminal domain, and Response to bacterium
AIZ33768.1, AIZ33769.1, AIZ33770.1, AIZ33773.1, AIZ33774.1 -> Mixed, incl. Response to bacterium, and Phage tail sheath C-terminal domain
ung, nth, AIZ32630.1, AIZ32809.1, AIZ32878.1, AIZ34150.1, AIZ34151.1, AIZ34837.1 -> Base excision repair, and methylated-DNA-[protein]-cysteine S-methyltransferase activity
AIZ33705.1, AIZ33706.1, AIZ35628.1, AIZ34161.1, AIZ34162.1 -> NlpC/P60 family, and Peptide N-acetyltransferase activity
AIZ31666.1, AIZ32044.1, AIZ35524.1, AIZ32115.1, AIZ32116.1, AIZ35530.1, AIZ32121.1, AIZ32126.1, AIZ32127.1, AIZ32128.1, AIZ32129.1, AIZ32445.1, AIZ32446.1, AIZ32527.1, AIZ32608.1, AIZ32609.1, AIZ35561.1, AIZ32615.1, AIZ32670.1, AIZ32671.1, AIZ32672.1, AIZ32673.1, AIZ32728.1, AIZ32730.1, AIZ32731.1, AIZ32732.1, AIZ32744.1, AIZ32758.1, AIZ32759.1, AIZ32839.1, AIZ32854.1, AIZ32855.1, dkgB, AIZ32992.1, AIZ33109.1, AIZ33110.1, AIZ33111.1, AIZ33544.1, AIZ33545.1, AIZ33546.1, AIZ33586.1, AIZ33844.1, AIZ33845.1, AIZ33846.1, AIZ33975.1, AIZ35636.1, AIZ34015.1, AIZ34159.1, AIZ34236.1, AIZ34977.1, AIZ34978.1, AIZ34979.1, AIZ34980.1, AIZ35495.1 -> Mixed, incl. Helix_turn_helix, arabinose operon control protein, and LysE type translocator
AIZ32115.1, AIZ32116.1, AIZ35530.1, AIZ32121.1, AIZ32126.1, AIZ32127.1, AIZ32128.1, AIZ32129.1, AIZ32445.1, AIZ32446.1, AIZ32527.1, AIZ32608.1, AIZ32609.1, AIZ35561.1, AIZ32670.1, AIZ32671.1, AIZ32672.1, AIZ32673.1, AIZ32730.1, AIZ32758.1, AIZ32759.1, AIZ32854.1, AIZ32855.1, dkgB, AIZ33544.1, AIZ33545.1, AIZ33546.1, AIZ33586.1, AIZ33975.1, AIZ34015.1, AIZ35495.1 -> Mixed, incl. Major Facilitator Superfamily, and EamA-like transporter family
AIZ32115.1, AIZ32116.1, AIZ35530.1, AIZ32121.1, AIZ32445.1, AIZ32446.1, AIZ32608.1, AIZ32609.1, AIZ35561.1, AIZ32670.1, AIZ32671.1, AIZ32672.1, AIZ32673.1, AIZ33586.1, AIZ34015.1, AIZ35495.1 -> Mostly uncharacterized, incl. EamA-like transporter family, and Response to cadmium ion
AIZ32608.1, AIZ32609.1, AIZ35561.1, AIZ33586.1, AIZ35495.1 -> Mixed, incl. Response to cadmium ion, and Carboxymuconolactone decarboxylase family
AIZ32670.1, AIZ32671.1, AIZ32672.1, AIZ32673.1, AIZ34015.1 -> Helix_turn_helix multiple antibiotic resistance protein, and LysR substrate binding domain
AIZ32126.1, AIZ32127.1, AIZ32128.1, AIZ32129.1, AIZ32527.1, AIZ32730.1, AIZ32758.1, AIZ32759.1, AIZ32854.1, AIZ32855.1, dkgB, AIZ33544.1, AIZ33545.1, AIZ33546.1, AIZ33975.1 -> Mixed, incl. Aldo/keto reductase family, and Sugar (and other) transporter
AIZ32527.1, AIZ32730.1, AIZ32758.1, AIZ32759.1, AIZ32854.1, AIZ32855.1, dkgB, AIZ33975.1 -> Mixed, incl. Aldo/keto reductase family, and Carbohydrate transmembrane transporter activity
AIZ31666.1, AIZ32044.1, AIZ35524.1, AIZ32615.1, AIZ32728.1, AIZ32731.1, AIZ32732.1, AIZ32744.1, AIZ32839.1, AIZ32992.1, AIZ33109.1, AIZ33110.1, AIZ33111.1, AIZ33844.1, AIZ33845.1, AIZ33846.1, AIZ35636.1, AIZ34159.1, AIZ34236.1, AIZ34977.1, AIZ34978.1, AIZ34979.1, AIZ34980.1 -> Helix_turn_helix, arabinose operon control protein, and LysE type translocator
AIZ31666.1, AIZ32044.1, AIZ35524.1, AIZ32615.1, AIZ32728.1, AIZ32731.1, AIZ32732.1, AIZ32744.1, AIZ32839.1, AIZ32992.1, AIZ33109.1, AIZ33110.1, AIZ33111.1, AIZ35636.1, AIZ34159.1, AIZ34236.1 -> Helix_turn_helix, arabinose operon control protein, and LysE type translocator
AIZ32044.1, AIZ35524.1, AIZ32615.1, AIZ32728.1, AIZ32744.1, AIZ32839.1, AIZ33109.1, AIZ33110.1, AIZ33111.1, AIZ35636.1, AIZ34236.1 -> Helix_turn_helix, arabinose operon control protein, and Putrescine biosynthetic process from arginine
AIZ32615.1, AIZ32728.1, AIZ32744.1, AIZ32839.1, AIZ35636.1, AIZ34236.1 -> Helix_turn_helix, arabinose operon control protein
AIZ31666.1, AIZ32731.1, AIZ32732.1, AIZ32992.1, AIZ34159.1 -> LysE type translocator
AIZ32380.1, AIZ32443.1, AIZ35550.1, AIZ32444.1, AIZ33847.1, AIZ33848.1, AIZ34118.1, AIZ34119.1, AIZ34120.1, AIZ34121.1, AIZ34122.1, AIZ34123.1 -> Mixed, incl. Response to UV, and Flavin containing amine oxidoreductase
AIZ32380.1, AIZ32443.1, AIZ35550.1, AIZ32444.1, AIZ33847.1, AIZ33848.1, AIZ34118.1 -> Mixed, incl. Hydrolase activity, acting on ether bonds, and Metallopeptidase family M24
AIZ34119.1, AIZ34120.1, AIZ34121.1, AIZ34122.1, AIZ34123.1 -> Response to UV, and Flavin containing amine oxidoreductase
AIZ32477.1, AIZ32797.1, AIZ32812.1, AIZ32813.1, AIZ32814.1, AIZ35576.1, AIZ32815.1, AIZ32816.1, AIZ32817.1, AIZ32842.1, AIZ35366.1, AIZ35390.1 -> Mostly uncharacterized, incl. Sulphur transport, and Copper binding proteins, plastocyanin/azurin family
AIZ32812.1, AIZ32813.1, AIZ32814.1, AIZ35576.1, AIZ32816.1, AIZ32817.1 -> Mixed, incl. Sulphur transport, and Methyltransferase domain
AIZ34298.1, AIZ34300.1, AIZ34304.1, ybeY, AIZ34306.1, lnt -> Mixed, incl. AAA domain, and GTP metabolic process
